D-alanine biosynthesis in Bordetella pertussis Tohama I

Class: Amino-acid biosynthesis. Proteins placed by automatic annotation (unreviewed entries).

Sub-pathway: D-alanine from L-alanine
Step 1 of 1: alanine racemase (EC 5.1.1.1). Genes: dadX (BP1221, Q7VYT6)
  L-alanine = D-alanine [RHEA:20249]
